A KEGG organism pathway
Organism: Lysinibacillus louembei (Prokaryotes > Bacteria > Bacilli > Lysinibacillus)
Projected from a reference pathway through KEGG orthologs, so not all of it need apply to this organism.

## Reactions
Ammonia => L-Glutamine. ATP + L-Glutamate + Ammonia <=> ADP + Orthophosphate + L-Glutamine (R00253, EC 6.3.1.2). Catalysed by glutamine synthetase: glnA (R6U77_18515).
L-Glutamate <=> Ammonia. L-Glutamate + NAD+ + H2O <=> 2-Oxoglutarate + Ammonia + NADH + H+ (R00243, EC 1.4.1.2). Catalysed by glutamate dehydrogenase: R6U77_11135.
L-Glutamate <=> Ammonia. L-Glutamate + NADP+ + H2O <=> 2-Oxoglutarate + Ammonia + NADPH + H+ (R00248, EC 1.4.1.13, 1.4.1.4). Catalysed by glutamate dehydrogenase (NADP+): gdhA (R6U77_16110); glutamate synthase (NADPH) large chain: gltB (R6U77_10700); glutamate synthase (NADPH) small chain: R6U77_10705.
L-Glutamine => L-Glutamate. 2 L-Glutamate + NADP+ <=> L-Glutamine + 2-Oxoglutarate + NADPH + H+ (R00114, EC 1.4.1.13). Catalysed by glutamate synthase (NADPH) large chain: gltB; glutamate synthase (NADPH) small chain: R6U77_10705.
CO2 => HCO3-. HCO3- + H+ <=> CO2 + H2O (R10092, EC 4.2.1.1). Catalysed by carbonic anhydrase: R6U77_08770; carbonic anhydrase: R6U77_11555.
2-Nitropropane => Nitrite. Ethylnitronate + Oxygen + Reduced FMN <=> Acetaldehyde + Nitrite + FMN + H2O (R00025, EC 1.13.12.16). Catalysed by nitronate monooxygenase: R6U77_16340.

This pathway is Nitrogen metabolism - Lysinibacillus louembei.
KEGG pathway llb00910
Class: Metabolism > Energy metabolism

The biological process of the nitrogen cycle is a complex interplay among different microorganisms catalyzing different reactions, where nitrogen is found in various oxidation states ranging from +5 in nitrate to -3 in ammonia. The core nitrogen cycle involves four reduction pathways and two oxidation pathways. Nitrogen fixation is the process of reducing atmospheric molecular nitrogen to ammonia, a biologically useful reduced form incorporated into amino acids and other vital compounds. The ability of fixing atmospheric nitrogen by the nitrogenase enzyme complex is present in restricted prokaryotes (diazotrophs). The other reduction pathways are assimilatory nitrate reduction and dissimilatory nitrate reduction both for conversion to ammonia, and denitrification. Denitrification is a respiration in which nitrate or nitrite is reduced as a terminal electron acceptor under low oxygen or anoxic conditions, producing gaseous nitrogen compounds (N2, NO and N2O) to the atmosphere. The two oxidation pathways are nitrification and anaerobic ammonium oxidation (anammox). Nitrification is the oxidation of ammonia (NH3) with oxygen into nitrite followed by the oxidation of nitrite into nitrate. The first step is performed by ammonia-oxidizing microorganisms (e.g., Nitrosomonas and Nitrosococcus) and the second step by nitrite-oxidizing microorganisms (e.g., Nitrobacter). Anammox is a biochemical process of oxidizing ammonium (NH4+) into dinitrogen gas (N2) using nitrite as an electron acceptor. It occurs in the anammoxosome, a membrane bound compartment inside the cytoplasm, of anammox bacteria (e.g., Planctomycetes).
